Lanosterol biosynthesis in Puma concolor

Class: Terpene metabolism. Proteins placed by automatic annotation (unreviewed entries).

Sub-pathway: lanosterol from farnesyl diphosphate
Step 1 of 3: squalene synthase (EC 2.5.1.21). Genes: FDFT1 (A0A6P6HNZ0)
  2 (2E,6E)-farnesyl diphosphate + NADPH + H(+) = squalene + 2 diphosphate + NADP(+) [RHEA:32295]
  2 (2E,6E)-farnesyl diphosphate + NADH + H(+) = squalene + 2 diphosphate + NAD(+) [RHEA:32299]
  2 (2E,6E)-farnesyl diphosphate = presqualene diphosphate + diphosphate [RHEA:22672]
  presqualene diphosphate + NADH + H(+) = squalene + diphosphate + NAD(+) [RHEA:22228]
  presqualene diphosphate + NADPH + H(+) = squalene + diphosphate + NADP(+) [RHEA:22232]
Step 2 of 3: squalene monooxygenase (EC 1.14.14.17). Genes: SQLE (A0A6P6HSA6)
  squalene + reduced [NADPH--hemoprotein reductase] + O2 = (S)-2,3-epoxysqualene + oxidized [NADPH--hemoprotein reductase] + H2O + H(+) [RHEA:25282]
